Organism: Musa balbisiana
Source: MbalbisianaCyc enzyme list, placed on PMN pathways by enzyme name (computationally predicted pathway/genome database)

Reaction steps:
1. H2O + α-D-glucopyranose 1-phosphate => phosphate + D-glucopyranose (EC 3.1.3.10; location: periplasm (sensu Gram-negative Bacteria), cytosol)
   no enzyme is linked to this step in the database
2. a ubiquinone [inner membrane (sensu Gram-negative Bacteria)] + D-glucopyranose [out] => a ubiquinol [inner membrane (sensu Gram-negative Bacteria)] + D-glucono-1,5-lactone [out] (EC 1.1.5.2; location: inner membrane (sensu Gram-negative Bacteria))
   enzyme: glucose dehydrogenase, encoded by ITC1587_BCHR7_G19678
3. D-glucono-1,5-lactone + H2O => H+ + D-gluconate (EC 3.1.1.17; spontaneous)
4. D-glucopyranose + ATP => D-glucopyranose 6-phosphate + ADP + H+ (EC 2.7.1.1, 2.7.1.2)
   enzyme: hexokinase, encoded by ITC1587_BCHR6_G15265, ITC1587_BCHR3_G08008, ITC1587_BCHR3_G06919, ITC1587_BCHR3_G08300, ITC1587_BCHR11_G32230, ITC1587_BCHR6_G17564, ITC1587_BCHRUN_RANDOM_G38643, ITC1587_BCHR8_G22293, ITC1587_BCHR1_G00925, ITC1587_BCHR1_G01016, ITC1587_BCHR8_G24462, ITC1587_BCHR8_G24618, ITC1587_BCHR9_G25570
   follows step 1
5. α-D-glucopyranose 1-phosphate <=> D-glucopyranose 6-phosphate (EC 5.4.2.2)
   enzyme: phosphoglucomutase, encoded by ITC1587_BCHR2_G03705, ITC1587_BCHR10_G29937, ITC1587_BCHR11_G31733, ITC1587_BCHR8_G23675, ITC1587_BCHR8_G24756

Genes (19): ITC1587_BCHR7_G19678, ITC1587_BCHR6_G15265, ITC1587_BCHR3_G08008, ITC1587_BCHR3_G06919, ITC1587_BCHR3_G08300, ITC1587_BCHR11_G32230, ITC1587_BCHR6_G17564, ITC1587_BCHRUN_RANDOM_G38643, ITC1587_BCHR8_G22293, ITC1587_BCHR1_G00925, ITC1587_BCHR1_G01016, ITC1587_BCHR8_G24462, ITC1587_BCHR8_G24618, ITC1587_BCHR9_G25570, ITC1587_BCHR2_G03705, ITC1587_BCHR10_G29937, ITC1587_BCHR11_G31733, ITC1587_BCHR8_G23675, ITC1587_BCHR8_G24756

This is the pathway glucose and glucose-1-phosphate degradation

Identifier: GLUCOSE1PMETAB-PWY
Pathway class: Sugar Degradation
Linked pathways: α-D-glucopyranose 1-phosphate -> glycogen degradation I -> D-galactose degradation I (Leloir pathway)
Evidence in the reference record: experimental

Summary (from the reference record of this pathway):
General Background

It is well known that Escherichia coli can use glucose as a sole source of carbon and energy. The D isomer of glucose is widely found in nature and the β-D-glucopyranose anomer is predominant in aqueous solution [Franks87]. Exogenous β-D-glucopyranose enters the cell through outer membrane porins and is then actively transported into the cell via the inner membrane phosphotransferase system (PTS) which transforms it into β-D-glucose 6-phosphate as it crosses the cell membrane. β-D-glucose 6-phosphate is also produced biosynthetically during gluconeogenesis. β-D-glucose 6-phosphate is one of the basic precursor metabolites for biosynthetic pathways. It is also a substrate for the central degradative pathways glycolysis and the pentose phosphate cycle.

Escherichia coli can also grow on exogenously supplied glucose-1-phosphate (minimal medium containing glucose 1-phosphate) as sole carbon source [PMID 1648777]. Endogenous α-D-glucopyranose 1-phosphate is an intermediate in the metabolism of glycogen and D-galactose. It is a building block for the sugar nucleotide UDP-α-D-glucose, which is used in some biosynthetic pathways. Reviewed by Mayer, C. and W. Boos in [ECOSAL] (see below).

About This Pathway

The dashed line connecting D-glucose with β-D-glucopyranose is meant to show that the pathway is possible, but incompletely defined. The anomeric form (α or β) of the D-glucose product of EC 3.1.3.10 is not specified by the EC and it was not found in the literature for the indicated phosphatases. However, if α-D-glucopyranose is produced, it may either spontaneously convert to β-D-glucopyranose, or Escherichia coli aldose-1-epimerase (mutarotase, EC 5.1.3.3) could convert it to β-D-glucopyranose [PMID 7966338] and in [PMID 4711601].

Substrates β-D-glucopyranose and α-D-glucopyranose 1-phosphate may be derived from exogenous sources, or endogenously produced, as indicated by the input pathway links. In general, the ability to utilize sugars and their modes of utilization are strain-dependent in Escherichia coli.

Exogenous β-D-glucopyranose uptake via the PTS curbs the utilization of other exogenous sugars, which is known as the glucose effect. This effect is lost if β-D-glucopyranose becomes limiting. Under these conditions β-D-glucopyranose can also enter the cell without phosphorylation, via outer membrane porins and the Mgl ABC transporter (not shown).

Endogenous β-D-glucopyranose can be produced by pathways for the degradation of glucose-containing disaccharides such as maltose (see pathway glycogen degradation I) α,α-trehalose, α-lactose and melibiose, as shown in the pathway links. In contrast to exogenous β-D-glucopyranose which is phosphorylated by the PTS, endogenous β-D-glucopyranose is phosphorylated by glucokinase before entering central metabolism, as shown in the pathway links (in [PMID 9023215]). More recently, a role for glucokinase and glucose in a complex regulatory mechanism for maltose utilization involving Glk, MalT, Mlc and PtsG has been proposed [PMID 19028900].

It is possible that high levels of β-D-glucopyranose could accumulate inside the cell under certain conditions. It has been shown that the maltose acetyltransferase product of gene maa efficiently acetylates both maltose and β-D-glucopyranose (not shown). Evidence suggests that acetylation could be a detoxification mechanism in which acetylated β-D-glucopyranose diffuses from the cell [PMID 7012137, 1856235].

There is evidence that β-D-glucopyranose can be oxidized to D-glucono-1,5-lactone (glucono-δ-lactone) by inner membrane glucose dehydrogenase. However, the fate of the D-glucono-1,5-lactone remains unclear. It has been reported that membrane vesicles from glucose-grown Escherichia coli oxidized glucose to gluconate in the presence of pyrroloquinoline quinone, a cofactor for glucose dehydrogenase [PMID 3926746]. A gluconolactonase (EC 3.1.1.17) has been partially characterized in Escherichia coli, but its D-gluconate product was not specifically identified [PMID 4625870] and no gene encoding this enzyme has been identified. D-gluconate can be degraded by a glucose utilization pathway that was described early [PMID 14882337], as shown in the pathway link. In addition, more recent work suggested possible excretion of D-gluconate although this compound was not specifically identified [PMID 20215780].

α-D-glucopyranose 1-phosphate is reversibly converted by phosphoglucomutase to α-D-glucose 6-phosphate. α-D-glucopyranose 1-phosphate is used in glycogen biosynthesis (see glycogen biosynthesis I (from ADP-D-Glucose)) and is produced during glycogen degradation (see glycogen degradation I). α-D-glucose 6-phosphate may spontaneously convert to β-D-glucose 6-phosphate in the physiological pH range [PMID 14275652]. In addition, a glucose-6-phosphate 1-epimerase had been identified in Escherichia coli ATCC 9637 that could catalyze this production of β-D-glucose 6-phosphate.

Several phosphatases may catalyze the production of D-glucose (anomeric form unspecified) from α-D-glucopyranose 1-phosphate. The product of gene agp is a periplasmic enzyme that scavenges glucose and allows Escherichia coli to grow with glucose-1-phosphate as sole carbon source [PMID 1648777] and in [PMID 12782623].

Reviewed in Mayer, C. and W. Boos (2005) "Hexose/Pentose and Hexitol/Pentitol Metabolism." EcoSal module 3.4.1 [ECOSAL].
